Organism: Coffea canephora
Source: MapMan bin assignment (PLAZA 5.0)

Genes assigned to this bin (1):
- Cc02_g23660

MapMan bin: Amino acid metabolism > biosynthesis > aspartate family > aspartate-derived amino acids > methionine > S-methylmethionine cycle > methionine S-methyltransferase
Identifier: 4.1.2.2.6.3.2
Parent bin: Amino acid metabolism > biosynthesis > aspartate family > aspartate-derived amino acids > methionine > S-methylmethionine cycle
